Organism: Sinomonas atrocyanea. Proteins placed by automatic annotation (unreviewed entries).

Member: phosphatidylglycerol--prolipoprotein diacylglyceryl transferase (EC 2.5.1.145). Genes: lgt (SA2016_3917, A0A127A6K7)
  L-cysteinyl-[prolipoprotein] + a 1,2-diacyl-sn-glycero-3-phospho-(1'-sn-glycerol) = an S-1,2-diacyl-sn-glyceryl-L-cysteinyl-[prolipoprotein] + sn-glycerol 1-phosphate + H(+) [RHEA:56712]

Pathway: lipoprotein biosynthesis (diacylglyceryl transfer) (protein modification) in Sinomonas atrocyanea.
